# DNA damage response > DNA repair mechanisms > nucleotide excision repair (NER) > multifunctional TFIIh complex > XPD subunit

Organism: Arabidopsis thaliana
Source: MapMan bin assignment (Mercator4 X4, Ensembl Plants 39)

Genes assigned to this bin (1):
- UVH6 (RAD3-like DNA-binding helicase protein)

Identifier: 14.5.3.3.1
Parent bin: DNA damage response > DNA repair mechanisms > nucleotide excision repair (NER) > multifunctional TFIIh complex
